AGORA2 Planococcus massiliensis DSM 28915: Pyrimidine synthesis
Organism: Planococcus massiliensis DSM 28915
22 reactions and 14 genes.
Reactions are grouped by the subsystem they have in other AGORA2 strains.

1. Carbamoyl-Phosphate Synthase (Glutamine-Hydrolysing), EC 6.3.5.5
   2 ATP + L-glutamine + H2O + Bicarbonate → 2 ADP + Carbamoyl phosphate + L-glutamate + 2 H+ + phosphate  (cytoplasm)
   Genes: (BN1080_RS06495 or BN1080_RS00090) and (BN1080_RS06490 or BN1080_RS00085)

2. aspartate carbamoyltransferase, EC 2.1.3.2
   L-aspartate + Carbamoyl phosphate → N-Carbamoyl-L-aspartate + H+ + phosphate  (cytoplasm)
   Genes: BN1080_RS06480

3. Dihydroorotase, EC 3.5.2.3
   (S)-dihydroorotate + H2O ⇌ N-Carbamoyl-L-aspartate + H+  (cytoplasm)
   Genes: BN1080_RS06485

4. CTP Synthase (Glutamine), EC 6.3.4.2
   ATP + L-glutamine + H2O + UTP → ADP + CTP + L-glutamate + 2 H+ + phosphate  (cytoplasm)
   Genes: BN1080_RS04055

5. dihydoorotic acid dehydrogenase NAD
   (S)-dihydroorotate + NAD+ ⇌ H+ + NADH + Orotate  (cytoplasm)
   Genes: BN1080_RS06500 or BN1080_RS06505

6. Orotidine-5-phosphate pyrophosphate phosphoribosyltransferase, EC 2.4.2.10
   Orotate + 5-Phospho-alpha-D-ribose 1-diphosphate → Orotidine 5-phosphate + Diphosphate  (cytoplasm)
   Genes: BN1080_RS06515

7. Orotidine-5-Phosphate Decarboxylase, EC 4.1.1.23
   H+ + Orotidine 5-phosphate → CO2 + UMP  (cytoplasm)
   Genes: BN1080_RS06510

8. Uridine Kinase (ATP:Uridine), EC 2.7.1.213, 2.7.1.48
   ATP + Uridine → ADP + H+ + UMP  (cytoplasm)
   Genes: BN1080_RS09525 or BN1080_RS08475

9. cytidine kinase (dCTP:Cytidine), EC 2.7.1.48
   Cytidine + dCTP → CMP + dCDP + H+  (cytoplasm)
   Genes: BN1080_RS09525 or BN1080_RS08475

10. cytidine kinase (dUTP:Cytidine), EC 2.7.1.48
   Cytidine + dUTP → CMP + dUDP + H+  (cytoplasm)
   Genes: BN1080_RS08475 or BN1080_RS09525

11. cytidine kinase (dATP:Cytidine), EC 2.7.1.48
   Cytidine + dATP → CMP + dADP + H+  (cytoplasm)
   Genes: BN1080_RS08475 or BN1080_RS09525

12. cytidine kinase (dGTP:Cytidine), EC 2.7.1.48
   Cytidine + dGTP → CMP + dGDP + H+  (cytoplasm)
   Genes: BN1080_RS08475 or BN1080_RS09525

13. cytidine kinase (dTTP:Cytidine), EC 2.7.1.48
   Cytidine + dTTP → CMP + dTDP + H+  (cytoplasm)
   Genes: BN1080_RS09525 or BN1080_RS08475

14. uridine kinase (GTP:Uridine), EC 2.7.1.48
   GTP + Uridine → GDP + H+ + UMP  (cytoplasm)
   Genes: BN1080_RS08475 or BN1080_RS09525

15. uridine kinase (ITP:Uridine), EC 2.7.1.48
   ITP(3-) + Uridine → H+ + IDP(3-) + UMP  (cytoplasm)
   Genes: BN1080_RS09525 or BN1080_RS08475

16. uridine kinase (UTP:Uridine), EC 2.7.1.48
   Uridine + UTP → H+ + UDP + UMP  (cytoplasm)
   Genes: BN1080_RS08475 or BN1080_RS09525

17. uridine kinase (dCTP:Uridine), EC 2.7.1.48
   dCTP + Uridine → dCDP + H+ + UMP  (cytoplasm)
   Genes: BN1080_RS09525 or BN1080_RS08475

18. uridine kinase (dUTP:Uridine), EC 2.7.1.48
   dUTP + Uridine → dUDP + H+ + UMP  (cytoplasm)
   Genes: BN1080_RS09525 or BN1080_RS08475

19. uridine kinase (dATP:Uridine), EC 2.7.1.48
   dATP + Uridine → dADP + H+ + UMP  (cytoplasm)
   Genes: BN1080_RS08475 or BN1080_RS09525

20. uridine kinase (dGTP:Uridine), EC 2.7.1.48
   dGTP + Uridine → dGDP + H+ + UMP  (cytoplasm)
   Genes: BN1080_RS08475 or BN1080_RS09525

21. uridine kinase (dTTP:Uridine), EC 2.7.1.48
   dTTP + Uridine → dTDP + H+ + UMP  (cytoplasm)
   Genes: BN1080_RS08475 or BN1080_RS09525

22. yUMP synthetase, EC 4.2.1.70
   alpha-D-Ribose 5-phosphate + uracil ⇌ H2O + Pseudouridine 5-phosphate  (cytoplasm)
   Genes: BN1080_RS12385

Genes: BN1080_RS06480, BN1080_RS06495, BN1080_RS00090, BN1080_RS06490, BN1080_RS00085, BN1080_RS04055, BN1080_RS06500, BN1080_RS06505, BN1080_RS06485, BN1080_RS06510, BN1080_RS06515, BN1080_RS09525, BN1080_RS08475, BN1080_RS12385